Amino sugar and nucleotide sugar metabolism - Chloroherpeton thalassium
KEGG pathway cts00520
Organism: Chloroherpeton thalassium (Prokaryotes > Bacteria > Chlorobiota > Chloroherpeton)
Projected from a reference pathway through KEGG orthologs, so not all of it need apply to this organism.
Class: Metabolism > Glycan biosynthesis and metabolism

GDP-Man biosynthesis, Fru-6P => GDP-Man (module M01000, complete in this genome):
1) D-Fructose 6-phosphate <=> D-Mannose 6-phosphate. D-Mannose 6-phosphate <=> D-Fructose 6-phosphate (R00772, EC 5.3.1.8). Catalysed by glucose/mannose-6-phosphate isomerase: Ctha_2473.
2) D-Mannose 6-phosphate <=> D-Mannose 1-phosphate (R01818, EC 5.4.2.8). Catalysed by phosphomannomutase: Ctha_0587; mannose-1-phosphate guanylyltransferase / phosphomannomutase: Ctha_0525.
3) D-Mannose 1-phosphate <=> GDP-mannose. GTP + D-Mannose 1-phosphate <=> Diphosphate + GDP-mannose (R00885, EC 2.7.7.13). Catalysed by mannose-1-phosphate guanylyltransferase: Ctha_1812; mannose-1-phosphate guanylyltransferase / phosphomannomutase: Ctha_0525.

UDP-GlcA/GalA biosynthesis, UDP-Glc => UDP-GlcA => UDP-GalA (module M00999, complete in this genome):
1) UDP-glucose => UDP-glucuronate. UDP-glucose + H2O + 2 NAD+ <=> UDP-glucuronate + 2 NADH + 2 H+ (R00286, EC 1.1.1.22). Catalysed by UDPglucose 6-dehydrogenase: Ctha_0204.
2) UDP-glucuronate <=> UDP-D-galacturonate (R01385, EC 5.1.3.6). Catalysed by UDP-glucuronate 4-epimerase: Ctha_2482.

UDP-MurNAc biosynthesis, Fru-6P => UDP-MurNAc (module M00995, partly present):
1) D-Fructose 6-phosphate => D-Glucosamine 6-phosphate. L-Glutamine + D-Fructose 6-phosphate <=> L-Glutamate + D-Glucosamine 6-phosphate (R00768, EC 2.6.1.16). Catalysed by glutamine---fructose-6-phosphate transaminase (isomerizing): Ctha_0544.
2) D-Glucosamine 6-phosphate <=> alpha-D-Glucosamine 1-phosphate. Reaction R02060. No gene is listed for this step.
3) alpha-D-Glucosamine 1-phosphate => N-Acetyl-alpha-D-glucosamine 1-phosphate. Reaction R05332. No gene is listed for this step.
4) N-Acetyl-alpha-D-glucosamine 1-phosphate => UDP-N-acetyl-alpha-D-glucosamine. UTP + N-Acetyl-alpha-D-glucosamine 1-phosphate <=> Diphosphate + UDP-N-acetyl-alpha-D-glucosamine (R00416, EC 2.7.7.23). Catalysed by UDP-N-acetylglucosamine pyrophosphorylase: Ctha_1793.
5) UDP-N-acetyl-alpha-D-glucosamine => UDP-N-acetyl-3-(1-carboxyvinyl)-D-glucosamine. Phosphoenolpyruvate + UDP-N-acetyl-alpha-D-glucosamine <=> UDP-N-acetyl-3-(1-carboxyvinyl)-D-glucosamine + Orthophosphate (R00660, EC 2.5.1.7). Catalysed by UDP-N-acetylglucosamine 1-carboxyvinyltransferase: Ctha_2436.
6) UDP-N-acetyl-3-(1-carboxyvinyl)-D-glucosamine => UDP-N-acetylmuramate. UDP-N-acetylmuramate + NAD+ <=> UDP-N-acetyl-3-(1-carboxyvinyl)-D-glucosamine + NADH + H+ (R03191, EC 1.3.1.98). Catalysed by UDP-N-acetylmuramate dehydrogenase: Ctha_0836. Alternatively: UDP-N-acetylmuramate + NADP+ <=> UDP-N-acetyl-3-(1-carboxyvinyl)-D-glucosamine + NADPH + H+ (R03192, EC 1.3.1.98). Catalysed by UDP-N-acetylmuramate dehydrogenase: Ctha_0836.

Further reactions:
- 1,6-Anhydro-N-acetyl-beta-muramate => N-Acetylmuramic acid 6-phosphate. ATP + 1,6-Anhydro-N-acetyl-beta-muramate + H2O <=> ADP + N-Acetylmuramic acid 6-phosphate (R12755, EC 2.7.1.170). Catalysed by anhydro-N-acetylmuramic acid kinase: Ctha_0868.
- alpha-D-Glucose => alpha-D-Glucose 6-phosphate. ATP + alpha-D-Glucose <=> ADP + alpha-D-Glucose 6-phosphate (R01786, EC 2.7.1.2). Catalysed by glucokinase: Ctha_0777.
- UDP-glucose <=> UDP-alpha-D-galactose (R00291, EC 5.1.3.2). Catalysed by UDP-glucose 4-epimerase: Ctha_0049.
- UDP-N-acetyl-alpha-D-glucosamine <=> UDP-N-acetyl-D-mannosamine (R00420, EC 5.1.3.14). Catalysed by UDP-N-acetylglucosamine 2-epimerase (non-hydrolysing): Ctha_0793.
- Chitobiose => N-Acetyl-D-glucosamine. Chitobiose + H2O <=> 2 N-Acetyl-D-glucosamine (R00022, EC 3.2.1.52). Catalysed by beta-N-acetylhexosaminidase: Ctha_0245, Ctha_0559.
- alpha-D-Glucose 6-phosphate <=> beta-D-Fructose 6-phosphate (R02740, EC 5.3.1.9). Catalysed by glucose-6-phosphate isomerase: Ctha_1613; glucose/mannose-6-phosphate isomerase: Ctha_2473.
- alpha-D-Glucose 6-phosphate <=> D-Fructose 6-phosphate (R13199, EC 5.3.1.9). Catalysed by glucose-6-phosphate isomerase: Ctha_1613; glucose/mannose-6-phosphate isomerase: Ctha_2473.
- GDP-L-fucose <=> GDP-4-dehydro-6-deoxy-D-mannose. GDP-L-fucose + NADP+ <=> GDP-4-dehydro-6-deoxy-D-mannose + NADPH + H+ (R05692, EC 1.1.1.271). Catalysed by GDP-L-fucose synthase: Ctha_2066.
- D-Fructose => D-Fructose 6-phosphate. ATP + D-Fructose <=> ADP + D-Fructose 6-phosphate (R00760, EC 2.7.1.4). Catalysed by fructokinase: Ctha_1950.

Other genes on the map:
- Ctha_2574: N-acetylneuraminate synthase [K01654; EC 2.5.1.56]
- Ctha_1790: nucleotide sugar dehydrogenase [K13015; EC 1.1.1.136]
- Ctha_0570: DegT/DnrJ/EryC1/StrS aminotransferase [K13017; EC 2.6.1.98]
- Ctha_2065: GDP-mannose 4,6-dehydratase [K01711; EC 4.2.1.47]

Modules complete in this genome:
- UDP-GlcA/GalA biosynthesis, UDP-Glc => UDP-GlcA => UDP-GalA (M00999)
- GDP-Man biosynthesis, Fru-6P => GDP-Man (M01000)
